Lipoprotein biosynthesis (diacylglyceryl transfer) in Rhizobium altiplani

Class: Protein modification. Proteins placed by automatic annotation (unreviewed entries).

Member: phosphatidylglycerol--prolipoprotein diacylglyceryl transferase (EC 2.5.1.145). Genes: lgt (AS026_15200, A0A109JD79)
  L-cysteinyl-[prolipoprotein] + a 1,2-diacyl-sn-glycero-3-phospho-(1'-sn-glycerol) = an S-1,2-diacyl-sn-glyceryl-L-cysteinyl-[prolipoprotein] + sn-glycerol 1-phosphate + H(+) [RHEA:56712]
